# Novobiocin biosynthesis - Flavobacterium flavipigmentatum
KEGG pathway ffv00401
Organism: Flavobacterium flavipigmentatum (Prokaryotes > Bacteria > Bacteroidota > Flavobacterium)
The steps and any description are KEGG's general ones. This genome's genes are matched to them by orthology.
Class: Metabolism > Biosynthesis of other secondary metabolites

[Reactions]
L-Tyrosine <=> 3-(4-Hydroxyphenyl)pyruvate. L-Tyrosine + 2-Oxoglutarate <=> 3-(4-Hydroxyphenyl)pyruvate + L-Glutamate (R00734, EC 2.6.1.1, 2.6.1.9). Catalysed by aspartate aminotransferase: LNP22_08465, LNP22_10655; histidinol-phosphate aminotransferase: hisC (LNP22_13595).
Prephenate => 3-(4-Hydroxyphenyl)pyruvate. Prephenate + NAD+ <=> 3-(4-Hydroxyphenyl)pyruvate + CO2 + NADH + H+ (R01728, EC 1.3.1.12). Catalysed by prephenate dehydrogenase: LNP22_03080.
